Amino acid metabolism > biosynthesis > aspartate family > aspartate-derived amino acids > isoleucine > threonine reactive imine intermediate deaminase (RidA)
Eragrostis curvula, MapMan bin assignment (PLAZA 5.0)

Identifier: 4.1.2.2.8.1
Parent bin: Amino acid metabolism > biosynthesis > aspartate family > aspartate-derived amino acids > isoleucine

Genes assigned to this bin (1):
- EJB05_12274
